A KEGG organism pathway
Organism: Paenibacillus woosongensis (Prokaryotes > Bacteria > Bacilli > Paenibacillus)
Derived from the reference map by orthology, which does not show that the pathway is active here.

[Genes]
- rpsA (QNH46_14620): 30S ribosomal protein S1 [K02945]
- rpsB (QNH46_10975): 30S ribosomal protein S2 [K02967]
- rpsC (QNH46_21520): 30S ribosomal protein S3 [K02982]
- rpsD (QNH46_15610): 30S ribosomal protein S4 [K02986]
- rpsE (QNH46_21465): 30S ribosomal protein S5 [K02988]
- rpsF (QNH46_24245): 30S ribosomal protein S6 [K02990]
- rpsG (QNH46_21570): 30S ribosomal protein S7 [K02992]
- rpsH (QNH46_21480): 30S ribosomal protein S8 [K02994]
- rpsI (QNH46_21385): 30S ribosomal protein S9 [K02996]
- rpsJ (QNH46_21555): 30S ribosomal protein S10 [K02946]
- rpsK (QNH46_21415): 30S ribosomal protein S11 [K02948]
- rpsL (QNH46_21575): 30S ribosomal protein S12 [K02950]
- rpsM (QNH46_21420): 30S ribosomal protein S13 [K02952]
- QNH46_21485: type Z 30S ribosomal protein S14 [K02954]
- rpsO (QNH46_11070): 30S ribosomal protein S15 [K02956]
- rpsP (QNH46_10675): 30S ribosomal protein S16 [K02959]
- rpsQ (QNH46_21505): 30S ribosomal protein S17 [K02961]
- rpsR (QNH46_24235): 30S ribosomal protein S18 [K02963]
- rpsS (QNH46_21530): 30S ribosomal protein S19 [K02965]
- rpsT (QNH46_16625): 30S ribosomal protein S20 [K02968]
- rpsU (QNH46_16420): 30S ribosomal protein S21 [K02970]
- rplA (QNH46_21610): 50S ribosomal protein L1 [K02863]
- rplB (QNH46_21535): 50S ribosomal protein L2 [K02886]
- rplC (QNH46_21550): 50S ribosomal protein L3 [K02906]
- rplD (QNH46_21545): 50S ribosomal protein L4 [K02926]
- rplE (QNH46_21490): 50S ribosomal protein L5 [K02931]
- rplF (QNH46_21475): 50S ribosomal protein L6 [K02933]
- rplL (QNH46_21600): 50S ribosomal protein L7/L12 [K02935]
- rplI (QNH46_24155): 50S ribosomal protein L9 [K02939]
- rplJ (QNH46_21605): 50S ribosomal protein L10 [K02864]
- rplK (QNH46_21615): 50S ribosomal protein L11 [K02867]
- rplM (QNH46_21390): 50S ribosomal protein L13 [K02871]
- rplN (QNH46_21500): 50S ribosomal protein L14 [K02874]
- rplO (QNH46_21455): 50S ribosomal protein L15 [K02876]
- rplP (QNH46_21515): 50S ribosomal protein L16 [K02878]
- rplQ (QNH46_21405): 50S ribosomal protein L17 [K02879]
- rplR (QNH46_21470): 50S ribosomal protein L18 [K02881]
- rplS (QNH46_10710): 50S ribosomal protein L19 [K02884]
- rplT (QNH46_07615): 50S ribosomal protein L20 [K02887]
- rplU (QNH46_18415): 50S ribosomal protein L21 [K02888]
- rplV (QNH46_21525): 50S ribosomal protein L22 [K02890]
- rplW (QNH46_21540): 50S ribosomal protein L23 [K02892]
- rplX (QNH46_21495): 50S ribosomal protein L24 [K02895]
- QNH46_07455: 50S ribosomal protein L25 [K02897]
- QNH46_17890: 50S ribosomal protein L25 [K02897]
- rpmA (QNH46_18405): 50S ribosomal protein L27 [K02899]
- rpmB (QNH46_15400): 50S ribosomal protein L28 [K02902]
- rpmC (QNH46_21510): 50S ribosomal protein L29 [K02904]
- rpmD (QNH46_21460): 50S ribosomal protein L30 [K02907]
- rpmE (QNH46_00610): 50S ribosomal protein L31 [K02909]
- rpmF (QNH46_10605): 50S ribosomal protein L32 [K02911]
- rpmG (QNH46_07425): 50S ribosomal protein L33 [K02913]
- rpmG (QNH46_21630): 50S ribosomal protein L33 [K02913]
- rpmH (QNH46_24385): 50S ribosomal protein L34 [K02914]
- rpmI (QNH46_07610): 50S ribosomal protein L35 [K02916]
- rpmJ (QNH46_21425): 50S ribosomal protein L36 [K02919]
- QNH46_21580: ribosomal L7Ae/L30e/S12e/Gadd45 family protein [K07590]
- QNH46_00390: 16S ribosomal RNA [K01977]
- QNH46_04245: 23S ribosomal RNA [K01980]
- QNH46_18350: 23S ribosomal RNA [K01980]
- QNH46_00670: 23S ribosomal RNA [K01980]
- rrf (QNH46_00060): 5S ribosomal RNA [K01985]

The pathway described above: Ribosome - Paenibacillus woosongensis
KEGG pathway pwn03010
Class: Genetic Information Processing > Translation
